Serine biosynthesis in Brevinematales bacterium NS

Genome GCA_025266855.1 (Spirochaetota); 2 of 4 orthologous groups present.

- SerA, Phosphoglycerate dehydrogenase (COG0111; EC 1.1.1.95): BREVNS_2397 (QJR23147.1, 530 aa)
- GlyA, Glycine/serine hydroxymethyltransferase (COG0112; EC 2.1.2.1): BREVNS_2326 (QJR23076.1, 499 aa)
Not found in this genome: SerC (COG1932), SerB (COG0560)
